Fatty acids biosynthesis in Petroclostridium X23

Genome GCF_030013905.1 (Clostridia); 8 of 15 orthologous groups present.

- FabD, Malonyl CoA-acyl carrier protein transacylase (COG0331; EC 2.3.1.39): QKW49_RS01175 (WP_282865769.1, 312 aa)
- FabH, 3-oxoacyl-[acyl-carrier-protein] synthase III (COG0332; EC 2.3.1.41;EC 2.3.1.180): QKW49_RS01165 (WP_282868026.1, 328 aa), QKW49_RS01660 (WP_282865860.1, 326 aa), QKW49_RS21465 (WP_282864685.1, 341 aa)
- FabG, 3-oxoacyl-[acyl-carrier-protein] reductase (COG1028; EC 1.1.1.100): QKW49_RS00945 (WP_282865724.1, 259 aa), QKW49_RS01180 (WP_282865770.1, 247 aa), QKW49_RS04285 (WP_282866334.1, 268 aa), QKW49_RS04725 (WP_282866415.1, 299 aa), QKW49_RS05685 (WP_282866580.1, 261 aa), QKW49_RS07320 (WP_282866880.1, 257 aa), QKW49_RS08650 (WP_282867150.1, 295 aa), QKW49_RS08990 (WP_282867214.1, 256 aa), QKW49_RS11320 (WP_282867638.1, 256 aa), QKW49_RS11365 (WP_282867647.1, 250 aa), QKW49_RS11370 (WP_282867648.1, 250 aa), QKW49_RS11375 (WP_282867649.1, 247 aa), QKW49_RS13325 (WP_282863120.1, 270 aa), QKW49_RS14365 (WP_282863348.1, 246 aa), QKW49_RS16015 (WP_282863667.1, 251 aa), QKW49_RS18470 (WP_282864121.1, 260 aa), QKW49_RS20750 (WP_282864546.1, 261 aa), QKW49_RS21470 (WP_282864686.1, 255 aa), QKW49_RS25020 (WP_282865356.1, 245 aa), QKW49_RS25200 (WP_282865391.1, 245 aa), QKW49_RS25500 (WP_282865450.1, 247 aa)
- FabA, 3-hydroxymyristoyl/3-hydroxydecanoyl-[acyl carrier protein] dehydratase (COG0764; EC 4.2.1.59): QKW49_RS17410 (WP_282863934.1, 144 aa)
- FabB, 3-oxoacyl-[acyl-carrier-protein] synthase (COG0304; EC 2.3.1.41): QKW49_RS01190 (WP_282865771.1, 411 aa), QKW49_RS01535 (WP_282865838.1, 426 aa), QKW49_RS05845 (WP_282866613.1, 412 aa)
- PaaJ, Acetyl-CoA acetyltransferase (COG0183; EC 2.3.1.9): QKW49_RS25210 (WP_282865392.1, 395 aa)
- FadB, 3-hydroxyacyl-CoA dehydrogenase (COG1250; EC 1.1.1.35): QKW49_RS25205 (WP_282868237.1, 280 aa)
- AcpP, Acyl carrier protein (COG0236): QKW49_RS01185 (WP_282868027.1, 75 aa), QKW49_RS01515 (WP_282865833.1, 78 aa), QKW49_RS21460 (WP_282864684.1, 75 aa)
Not found in this genome: AccA (COG0825), AccB (COG0511), AccC (COG0439), AccD (COG0777), FabI (COG0623), CaiD (COG1024), CaiA (COG1960)
